Protein homeostasis > ubiquitin-proteasome system > 26S proteasome > 19S regulatory particle > non-ATPase components
Digitaria exilis, MapMan bin assignment (PLAZA 5.0)

Identifier: 19.2.5.2.2
Parent bin: Protein homeostasis > ubiquitin-proteasome system > 26S proteasome > 19S regulatory particle
Child terms with annotated genes: Protein homeostasis > ubiquitin-proteasome system > 26S proteasome > 19S regulatory particle > non-ATPase components > regulatory component RPN1 (3); Protein homeostasis > ubiquitin-proteasome system > 26S proteasome > 19S regulatory particle > non-ATPase components > regulatory component RPN11 (5); Protein homeostasis > ubiquitin-proteasome system > 26S proteasome > 19S regulatory particle > non-ATPase components > regulatory component RPN12 (3); Protein homeostasis > ubiquitin-proteasome system > 26S proteasome > 19S regulatory particle > non-ATPase components > regulatory component RPN13 (2); Protein homeostasis > ubiquitin-proteasome system > 26S proteasome > 19S regulatory particle > non-ATPase components > regulatory component RPN2 (4); Protein homeostasis > ubiquitin-proteasome system > 26S proteasome > 19S regulatory particle > non-ATPase components > regulatory component RPN3 (4); Protein homeostasis > ubiquitin-proteasome system > 26S proteasome > 19S regulatory particle > non-ATPase components > regulatory component RPN5 (2); Protein homeostasis > ubiquitin-proteasome system > 26S proteasome > 19S regulatory particle > non-ATPase components > regulatory component RPN7 (4); Protein homeostasis > ubiquitin-proteasome system > 26S proteasome > 19S regulatory particle > non-ATPase components > regulatory component RPN8 (1); Protein homeostasis > ubiquitin-proteasome system > 26S proteasome > 19S regulatory particle > non-ATPase components > regulatory component RPN9 (3); Protein homeostasis > ubiquitin-proteasome system > 26S proteasome > 19S regulatory particle > non-ATPase components > regulatory component RPN10 (2)

Protein homeostasis > ubiquitin-proteasome system > 26S proteasome > 19S regulatory particle > non-ATPase components > regulatory component RPN1 (3):
- Dexi1A01G0003940
- Dexi1B01G0003800
- Dexi1B01G0004040

Protein homeostasis > ubiquitin-proteasome system > 26S proteasome > 19S regulatory particle > non-ATPase components > regulatory component RPN11 (5):
- Dexi8B01G0009900
- Dexi3B01G0024450
- Dexi3A01G0023750
- Dexi5B01G0012480
- Dexi5A01G0012160

Protein homeostasis > ubiquitin-proteasome system > 26S proteasome > 19S regulatory particle > non-ATPase components > regulatory component RPN12 (3):
Dexi6A01G0007680, Dexi6B01G0006410, DexiUA01G0023290

Protein homeostasis > ubiquitin-proteasome system > 26S proteasome > 19S regulatory particle > non-ATPase components > regulatory component RPN13 (2):
Dexi3A01G0014470, Dexi3B01G0014670

Protein homeostasis > ubiquitin-proteasome system > 26S proteasome > 19S regulatory particle > non-ATPase components > regulatory component RPN2 (4):
Dexi7A01G0018320, Dexi6B01G0006610, Dexi7B01G0018990, Dexi6A01G0007900

Protein homeostasis > ubiquitin-proteasome system > 26S proteasome > 19S regulatory particle > non-ATPase components > regulatory component RPN3 (4):
- Dexi6B01G0019780
- Dexi2A01G0024630
- Dexi6A01G0020800
- Dexi2B01G0023380

Protein homeostasis > ubiquitin-proteasome system > 26S proteasome > 19S regulatory particle > non-ATPase components > regulatory component RPN5 (2):
- Dexi9A01G0000990
- Dexi9B01G0000890

Protein homeostasis > ubiquitin-proteasome system > 26S proteasome > 19S regulatory particle > non-ATPase components > regulatory component RPN7 (4):
- Dexi1A01G0019540
- Dexi1B01G0018170
- Dexi7A01G0010460
- Dexi7B01G0011290

Protein homeostasis > ubiquitin-proteasome system > 26S proteasome > 19S regulatory particle > non-ATPase components > regulatory component RPN8 (1):
Dexi7B01G0022510

Protein homeostasis > ubiquitin-proteasome system > 26S proteasome > 19S regulatory particle > non-ATPase components > regulatory component RPN9 (3):
Dexi9B01G0026670, Dexi7B01G0018180, Dexi9A01G0027750

Protein homeostasis > ubiquitin-proteasome system > 26S proteasome > 19S regulatory particle > non-ATPase components > regulatory component RPN10 (2):
Dexi9A01G0041510, Dexi9B01G0040710
